Pathway: Lysine biosynthesis - Qipengyuania xiapuensis
KEGG pathway qxi00300
Organism: Qipengyuania xiapuensis (Prokaryotes > Bacteria > Alphaproteobacteria > Qipengyuania)
The steps and any description are KEGG's general ones. This genome's genes are matched to them by orthology.
Only part of this genome's gene assignments is listed here.
Class: Metabolism > Amino acid metabolism

[Lysine biosynthesis, succinyl-DAP pathway, aspartate => lysine (module M00016, complete in this genome)]
Step 1: L-Aspartate => 4-Phospho-L-aspartate. Reaction R00480.
Step 2: 4-Phospho-L-aspartate => L-Aspartate 4-semialdehyde. Reaction R02291.
Step 3: L-Aspartate 4-semialdehyde => (2S,4S)-4-Hydroxy-2,3,4,5-tetrahydrodipicolinate. L-Aspartate 4-semialdehyde + Pyruvate <=> (2S,4S)-4-Hydroxy-2,3,4,5-tetrahydrodipicolinate + H2O (R10147, EC 4.3.3.7). Catalysed by 4-hydroxy-tetrahydrodipicolinate synthase: dapA (K3162_02340).
Step 4: (2S,4S)-4-Hydroxy-2,3,4,5-tetrahydrodipicolinate => 2,3,4,5-Tetrahydrodipicolinate. 2,3,4,5-Tetrahydrodipicolinate + NAD+ + H2O <=> (2S,4S)-4-Hydroxy-2,3,4,5-tetrahydrodipicolinate + NADH + H+ (R04198, EC 1.17.1.8). Catalysed by 4-hydroxy-tetrahydrodipicolinate reductase: dapB (K3162_06420). Alternatively: 2,3,4,5-Tetrahydrodipicolinate + NADP+ + H2O <=> (2S,4S)-4-Hydroxy-2,3,4,5-tetrahydrodipicolinate + NADPH + H+ (R04199, EC 1.17.1.8). Catalysed by 4-hydroxy-tetrahydrodipicolinate reductase: dapB.
Step 5: 2,3,4,5-Tetrahydrodipicolinate => N-Succinyl-2-L-amino-6-oxoheptanedioate. Succinyl-CoA + 2,3,4,5-Tetrahydrodipicolinate + H2O <=> CoA + N-Succinyl-2-L-amino-6-oxoheptanedioate (R04365, EC 2.3.1.117). Catalysed by 2,3,4,5-tetrahydropyridine-2,6-dicarboxylate N-succinyltransferase: dapD (K3162_10235).
Step 6: N-Succinyl-2-L-amino-6-oxoheptanedioate <=> N-Succinyl-LL-2,6-diaminoheptanedioate. Reaction R04475.
Step 7: N-Succinyl-LL-2,6-diaminoheptanedioate => LL-2,6-Diaminoheptanedioate. N-Succinyl-LL-2,6-diaminoheptanedioate + H2O <=> Succinate + LL-2,6-Diaminoheptanedioate (R02734, EC 3.5.1.18). Catalysed by succinyl-diaminopimelate desuccinylase: dapE (K3162_06445).
Step 8: LL-2,6-Diaminoheptanedioate <=> meso-2,6-Diaminoheptanedioate (R02735, EC 5.1.1.7). Catalysed by diaminopimelate epimerase: dapF (K3162_03505).
Step 9: meso-2,6-Diaminoheptanedioate => L-Lysine. meso-2,6-Diaminoheptanedioate <=> L-Lysine + CO2 (R00451, EC 4.1.1.20). Catalysed by diaminopimelate decarboxylase: lysA (K3162_04910).

[Further reactions]
meso-2,6-Diaminoheptanedioate => UDP-N-acetylmuramoyl-L-alanyl-gamma-D-glutamyl-meso-2,6-diaminopimelate. ATP + UDP-N-acetylmuramoyl-L-alanyl-D-glutamate + meso-2,6-Diaminoheptanedioate <=> ADP + Orthophosphate + UDP-N-acetylmuramoyl-L-alanyl-gamma-D-glutamyl-meso-2,6-diaminopimelate (R02788, EC 6.3.2.13). Catalysed by UDP-N-acetylmuramoyl-L-alanyl-D-glutamate--2,6-diaminopimelate ligase: K3162_11645.

[Modules complete in this genome]
Lysine biosynthesis, succinyl-DAP pathway, aspartate => lysine (M00016)
